Glycerophospholipid metabolism in Nocardia veterana

Class: Membrane lipid metabolism. Proteins placed by automatic annotation (unreviewed entries).

Member: glycerol-3-phosphate dehydrogenase [NAD(P)(+)] (EC 1.1.1.94); glycerol-3-phosphate dehydrogenase (NAD(+)) (EC 1.1.1.8). Genes: gpsA (HGA07_03750, A0A7X6LUI6)
  sn-glycerol 3-phosphate + NAD(+) = dihydroxyacetone phosphate + NADH + H(+) [RHEA:11092]
  sn-glycerol 3-phosphate + NADP(+) = dihydroxyacetone phosphate + NADPH + H(+) [RHEA:11096]
